Folate transport and metabolism - Corynebacterium geronticis
KEGG pathway cgk04981
Organism: Corynebacterium geronticis (Prokaryotes > Bacteria > Actinomycetota > Corynebacterium)
Derived from the reference map by orthology, which does not show that the pathway is active here.
Class: Organismal Systems > Digestive system

## Genes
- CGERO_03545: 5-formyltetrahydrofolate cyclo-ligase family protein [K01934; EC 6.3.3.2]
- folA (CGERO_03355): Dihydrofolate reductase [K00287; EC 1.5.1.3]
- glyA1 (CGERO_03955): Serine hydroxymethyltransferase 1 [K00600; EC 2.1.2.1]
- thyA (CGERO_03360): Thymidylate synthase [K00560; EC 2.1.1.45]
- metH (CGERO_05615): Methionine synthase [K00548; EC 2.1.1.13]
